N-acetylmuramate degradation in Streptomyces paradoxus

Class: Amino-sugar metabolism. Proteins placed by automatic annotation (unreviewed entries).

Member: N-acetylmuramic acid 6-phosphate etherase (EC 4.2.1.126). Genes: murQ (HNR57_003728, A0A7W9TDM7)
  N-acetyl-D-muramate 6-phosphate + H2O = N-acetyl-D-glucosamine 6-phosphate + (R)-lactate [RHEA:26410]
